Manes.05G044500 targets
Manihot esculenta, PlantRegMap

Method: promoter scan with the factor's binding motif, no further support

Genes with the motif in their promoter (1156):
Manes.09G048400, Manes.15G049500, Manes.03G031800, Manes.15G108700, Manes.08G053300, Manes.04G136700, Manes.09G125400, Manes.17G057900, Manes.18G026600, Manes.01G216900, Manes.09G156900, Manes.01G110700, Manes.02G156200, Manes.05G005400, Manes.17G047700, Manes.14G053500, Manes.08G058900, Manes.03G079600, Manes.15G086600, Manes.03G161900, Manes.01G178100, Manes.18G002800, Manes.08G007100, Manes.02G113100, Manes.02G047700,
Manes.14G067900, Manes.06G090100, Manes.11G032400, Manes.07G047600, Manes.15G003300, Manes.14G013400, Manes.08G116900, Manes.03G195200, Manes.18G023600, Manes.02G169500, Manes.11G056000, Manes.01G206900, Manes.18G071900, Manes.08G173900, Manes.06G081200, Manes.03G134100, Manes.03G140100, Manes.14G135600, Manes.09G151900, Manes.13G127300, Manes.05G027000, Manes.09G099400, Manes.10G061800, Manes.18G058200, Manes.11G005000,
Manes.03G212300, Manes.03G089100, Manes.01G240700, Manes.01G223600, Manes.01G183000, Manes.07G069600, Manes.02G016000, Manes.08G070000, Manes.15G005300, Manes.12G030800, Manes.17G014000, Manes.07G138200, Manes.15G114200, Manes.16G047600, Manes.10G020400, Manes.17G044200, Manes.18G085500, Manes.11G040300, Manes.11G048700, Manes.02G105800, Manes.S050100, Manes.03G120500, Manes.05G084900, Manes.09G072700, Manes.04G055400,
Manes.04G078800, Manes.02G170600, Manes.15G177600, Manes.06G147900, Manes.14G132100, Manes.10G117300, Manes.03G082500, Manes.05G062300, Manes.14G035200, Manes.05G152700, Manes.18G098000, Manes.01G235500, Manes.09G038600, Manes.08G063100, Manes.14G015800, Manes.02G120300, Manes.06G179400, Manes.17G095400, Manes.06G157100, Manes.05G113300, Manes.07G104300, Manes.16G000700, Manes.17G053900, Manes.04G012400, Manes.01G067600,
Manes.01G270800, Manes.06G170100, Manes.05G020500, Manes.08G056800, Manes.05G177300, Manes.05G175800, Manes.03G176100, Manes.13G141000, Manes.02G038600, Manes.04G102100, Manes.01G047000, Manes.03G180000, Manes.04G023000, Manes.10G003900, Manes.17G099300, Manes.S066300, Manes.01G205000, Manes.09G109600, Manes.09G092300, Manes.02G017300, Manes.06G176000, Manes.10G133000, Manes.04G155100, Manes.14G110200, Manes.01G216700,
Manes.01G109100, Manes.18G010200, Manes.08G169200, Manes.05G011900, Manes.04G124400, Manes.01G228300, Manes.16G020000, Manes.01G092900, Manes.06G078900, Manes.05G177200, Manes.04G035400, Manes.01G274100, Manes.15G012600, Manes.02G006200, Manes.12G141900, Manes.02G051100, Manes.10G048300, Manes.14G038700, Manes.09G183800, Manes.02G152800, Manes.18G029100, Manes.09G131400, Manes.05G198200, Manes.05G065100, Manes.03G157300,
Manes.05G125800, Manes.10G134000, Manes.02G062800, Manes.12G124200, Manes.02G170200, Manes.13G063300, Manes.01G169900, Manes.03G084900, Manes.09G051700, Manes.07G076000, Manes.13G061000, Manes.17G119400, Manes.S079700, Manes.14G158900, Manes.09G037100, Manes.02G018900, Manes.01G201200, Manes.09G071900, Manes.11G068700, Manes.11G016800, Manes.01G102900, Manes.15G174200, Manes.15G011100, Manes.18G107000, Manes.03G171700,
Manes.03G116600, Manes.17G070200, Manes.09G164300, Manes.09G117300, Manes.12G148300, Manes.04G144600, Manes.04G072600, Manes.01G227700, Manes.13G045200, Manes.04G147100, Manes.03G114100, Manes.04G083100, Manes.09G139600, Manes.17G100500, Manes.S059100, Manes.10G061500, Manes.07G014900, Manes.02G226700, Manes.01G145000, Manes.15G096500, Manes.04G047400, Manes.01G043200, Manes.05G147700, Manes.05G061300, Manes.08G053700,
Manes.02G105200, Manes.10G076000, Manes.04G045800, Manes.01G136500, Manes.06G157500, Manes.03G159000, Manes.05G140300, Manes.04G069000, Manes.S091200, Manes.S084400, Manes.03G187000, Manes.14G132900, Manes.15G079700, Manes.05G019400, Manes.15G140800, Manes.09G002000, Manes.15G144400, Manes.14G079800, Manes.11G018800, Manes.05G029600, Manes.12G140900, Manes.04G051600, Manes.11G118400, Manes.15G169900, Manes.13G140600,
Manes.05G082200, Manes.03G109100, Manes.01G153400, Manes.15G149000, Manes.11G044000, Manes.12G144300, Manes.13G089600, Manes.01G202700, Manes.18G027600, Manes.06G090600, Manes.13G103200, Manes.03G024500, Manes.02G148900, Manes.07G011800, Manes.18G020900, Manes.03G104400, Manes.01G080600, Manes.02G082200, Manes.07G051500, Manes.14G123700, Manes.09G048600, Manes.03G131100, Manes.16G101000, Manes.14G022700, Manes.15G037200,
Manes.01G240400, Manes.15G072100, Manes.16G086300, Manes.16G038500, Manes.02G208200, Manes.14G124300, Manes.09G054200, Manes.10G134800, Manes.04G120400, Manes.04G051000, Manes.10G063000, Manes.16G093500, Manes.04G064800, Manes.12G083500, Manes.02G007200, Manes.17G087400, Manes.07G011300, Manes.08G118700, Manes.12G084300, Manes.06G038900, Manes.03G196000, Manes.14G030200, Manes.06G052500, Manes.08G128800, Manes.03G079800,
Manes.S086600, Manes.03G045100, Manes.15G014300, Manes.02G115000, Manes.08G098800, Manes.04G157100, Manes.08G085900, Manes.18G107600, Manes.S101200, Manes.11G068800, Manes.12G113400, Manes.01G181900, Manes.15G052100, Manes.15G075400, Manes.04G037800, Manes.11G099600, Manes.S049500, Manes.11G006000, Manes.02G125900, Manes.10G034100, Manes.16G115100, Manes.04G163700, Manes.S002300, Manes.10G143800, Manes.08G074700,
Manes.01G235600, Manes.13G119800, Manes.04G037200, Manes.04G157900, Manes.11G117200, Manes.01G008700, Manes.01G066800, Manes.01G205200, Manes.18G046500, Manes.01G094400, Manes.12G012600, Manes.16G030700, Manes.05G095400, Manes.12G154600, Manes.04G066000, Manes.16G092800, Manes.17G048400, Manes.17G086400, Manes.04G015700, Manes.18G033200, Manes.05G130000, Manes.09G132900, Manes.01G173400, Manes.09G046600, Manes.09G076600,
Manes.11G156800, Manes.09G076500, Manes.10G048400, Manes.01G068200, Manes.08G142400, Manes.14G058200, Manes.03G036400, Manes.01G017900, Manes.06G068700, Manes.07G090100, Manes.01G219800, Manes.18G044700, Manes.04G049800, Manes.S097900, Manes.14G092300, Manes.01G112300, Manes.16G016700, Manes.16G028200, Manes.11G074700, Manes.14G024500, Manes.09G020300, Manes.S047200, Manes.05G158000, Manes.02G195800, Manes.14G167500,
Manes.18G072300, Manes.01G035300, Manes.16G109800, Manes.02G081400, Manes.09G084500, Manes.07G111900, Manes.03G036000, Manes.12G056000, Manes.02G051200, Manes.07G108900, Manes.05G135600, Manes.16G027100, Manes.02G185700, Manes.07G040900, Manes.14G082300, Manes.06G071800, Manes.15G175000, Manes.03G105800, Manes.14G046400, Manes.06G071400, Manes.05G044100, Manes.18G109500, Manes.14G097800, Manes.01G029000, Manes.09G052200,
Manes.07G016400, Manes.13G046800, Manes.11G066300, Manes.02G063200, Manes.02G076500, Manes.01G092400, Manes.06G056100, Manes.07G120800, Manes.11G026600, Manes.01G035000, Manes.14G047500, Manes.17G043600, Manes.03G048400, Manes.04G048400, Manes.09G096300, Manes.07G090300, Manes.03G080500, Manes.12G052000, Manes.01G056900, Manes.12G138300, Manes.01G197100, Manes.17G055100, Manes.09G161700, Manes.13G130000, Manes.05G142900,
Manes.11G031500, Manes.06G179200, Manes.12G036300, Manes.01G218100, Manes.08G141400, Manes.09G187900, Manes.09G010700, Manes.02G109000, Manes.07G065100, Manes.09G092000, Manes.04G113700, Manes.18G055200, Manes.17G015900, Manes.03G130300, Manes.12G119000, Manes.01G234900, Manes.16G051800, Manes.05G013900, Manes.09G013200, Manes.05G130700, Manes.11G041500, Manes.07G048800, Manes.02G079000, Manes.01G153300, Manes.09G016200,
Manes.18G059400, Manes.04G065200, Manes.07G003000, Manes.01G261900, Manes.07G068600, Manes.02G041300, Manes.07G104900, Manes.S020700, Manes.12G060300, Manes.13G136700, Manes.09G061800, Manes.06G073400, Manes.06G113600, Manes.04G077600, Manes.12G082300, Manes.06G088900, Manes.02G178900, Manes.06G095700, Manes.05G016900, Manes.06G091200, Manes.01G223400, Manes.18G066700, Manes.S076100, Manes.08G096300, Manes.03G032800,
Manes.15G047200, Manes.15G019700, Manes.09G165300, Manes.03G183300, Manes.11G072500, Manes.04G072100, Manes.01G191100, Manes.06G132100, Manes.12G103500, Manes.01G164000, Manes.13G004700, Manes.11G113200, Manes.08G073700, Manes.01G044200, Manes.15G124600, Manes.03G046300, Manes.01G009200, Manes.04G024800, Manes.16G080800, Manes.12G136400, Manes.18G076600, Manes.03G018700, Manes.01G143100, Manes.17G052600, Manes.03G035900,
Manes.09G025500, Manes.07G039600, Manes.17G059000, Manes.14G089000, Manes.06G166500, Manes.09G116200, Manes.01G017500, Manes.10G153800, Manes.16G027600, Manes.S058500, Manes.02G184900, Manes.11G019800, Manes.02G062200, Manes.11G039000, Manes.15G175100, Manes.08G140100, Manes.S085000, Manes.05G162700, Manes.05G125900, Manes.09G025300, Manes.06G150700, Manes.14G052500, Manes.01G033300, Manes.05G029000, Manes.11G089000,
Manes.01G216800, Manes.13G150000, Manes.10G135300, Manes.02G000400, Manes.15G156000, Manes.14G098600, Manes.08G032200, Manes.02G180900, Manes.15G133900, Manes.09G114900, Manes.11G103600, Manes.14G170900, Manes.01G197500, Manes.S079000, Manes.15G164000, Manes.05G188700, Manes.03G026500, Manes.18G007400, Manes.07G071200, Manes.12G035400, Manes.03G015700, Manes.14G131500, Manes.07G106100, Manes.S045100, Manes.14G132700,
Manes.16G137900, Manes.03G141600, Manes.05G022800, Manes.16G099800, Manes.18G088400, Manes.15G141500, Manes.07G124500, Manes.S048800, Manes.06G014300, Manes.14G132200, Manes.14G111900, Manes.16G026400, Manes.01G246500, Manes.17G093200, Manes.01G156100, Manes.14G152900, Manes.06G080400, Manes.03G202200, Manes.05G122100, Manes.03G060600, Manes.03G116700, Manes.04G041800, Manes.18G063600, Manes.09G144900, Manes.01G015400,
Manes.05G162800, Manes.06G003300, Manes.06G047900, Manes.04G138500, Manes.02G215200, Manes.06G170200, Manes.03G116100, Manes.04G003400, Manes.15G095700, Manes.03G175300, Manes.12G079500, Manes.10G117400, Manes.05G049400, Manes.10G078300, Manes.18G035300, Manes.S024600, Manes.08G110300, Manes.16G131600, Manes.04G023500, Manes.05G204900, Manes.18G139100, Manes.15G137100, Manes.08G062200, Manes.01G179100, Manes.12G128400,
Manes.03G210500, Manes.05G147500, Manes.08G108400, Manes.08G163900, Manes.14G159400, Manes.08G023600, Manes.14G054100, Manes.05G198600, Manes.16G112700, Manes.01G164100, Manes.02G126000, Manes.03G162000, Manes.07G071500, Manes.09G176400, Manes.08G150900, Manes.14G054300, Manes.13G151600, Manes.08G019300, Manes.04G082600, Manes.11G061400, Manes.10G061600, Manes.02G103700, Manes.14G016300, Manes.09G161100, Manes.05G116400,
Manes.11G057900, Manes.12G066500, Manes.07G010600, Manes.18G111100, Manes.05G134200, Manes.13G142800, Manes.09G084700, Manes.15G067600, Manes.05G058700, Manes.01G275200, Manes.17G091900, Manes.01G001700, Manes.02G194100, Manes.18G116700, Manes.08G001000, Manes.08G168400, Manes.05G096700, Manes.09G123200, Manes.18G073800, Manes.03G102800, Manes.03G039800, Manes.09G046800, Manes.09G150400, Manes.02G112800, Manes.02G025800,
Manes.18G095400, Manes.12G114000, Manes.07G138100, Manes.13G014300, Manes.01G000800, Manes.08G106600, Manes.10G048500, Manes.12G156100, Manes.04G034300, Manes.S022400, Manes.04G071000, Manes.13G024800, Manes.05G142800, Manes.05G000300, Manes.07G102200, Manes.09G010100, Manes.05G179700, Manes.16G111300, Manes.16G017600, Manes.09G187500, Manes.06G072300, Manes.18G036800, Manes.07G049900, Manes.05G050300, Manes.04G099200,
Manes.14G129500, Manes.09G055100, Manes.01G091500, Manes.08G150300, Manes.11G048800, Manes.01G166900, Manes.14G173600, Manes.17G076400, Manes.16G027500, Manes.17G060100, Manes.10G018700, Manes.04G146400, Manes.15G029100, Manes.15G002500, Manes.09G151800, Manes.05G125400, Manes.14G047900, Manes.04G117100, Manes.02G084700, Manes.16G052600, Manes.06G094100, Manes.07G056800, Manes.05G000200, Manes.07G052100, Manes.02G142800,
Manes.01G268300, Manes.16G024000, Manes.02G108500, Manes.07G024100, Manes.05G136500, Manes.01G132700, Manes.14G138700, Manes.18G076200, Manes.03G156300, Manes.05G106800, Manes.01G009300, Manes.05G158100, Manes.13G119300, Manes.14G162500, Manes.15G182100, Manes.15G141100, Manes.18G118900, Manes.06G074700, Manes.09G090100, Manes.09G146500, Manes.04G052500, Manes.05G052500, Manes.12G136200, Manes.14G114900, Manes.04G097500,
Manes.13G015500, Manes.17G063100, Manes.13G129000, Manes.09G089400, Manes.15G033500, Manes.03G019000, Manes.04G113500, Manes.02G092800, Manes.12G136700, Manes.08G117700, Manes.05G042200, Manes.18G100500, Manes.02G107500, Manes.08G082600, Manes.01G017400, Manes.04G006700, Manes.07G139700, Manes.01G136600, Manes.06G041600, Manes.02G047600, Manes.12G097200, Manes.13G099900, Manes.13G115700, Manes.11G052100, Manes.02G080000,
Manes.06G153300, Manes.06G006800, Manes.01G211900, Manes.11G108800, Manes.01G031700, Manes.04G040800, Manes.07G116000, Manes.01G214300, Manes.01G132800, Manes.13G065800, Manes.S110600, Manes.02G173400, Manes.11G022400, Manes.13G069100, Manes.07G140800, Manes.02G194700, Manes.02G141000, Manes.17G006400, Manes.04G084700, Manes.14G092800, Manes.01G261800, Manes.06G152300, Manes.S015800, Manes.18G114000, Manes.04G041600,
Manes.06G113100, Manes.03G066200, Manes.14G013200, Manes.08G169900, Manes.14G161700, Manes.02G153500, Manes.01G007500, Manes.13G010200, Manes.17G011600, Manes.05G172200, Manes.14G069200, Manes.01G253200, Manes.11G036000, Manes.07G097200, Manes.01G068400, Manes.16G043800, Manes.02G124700, Manes.05G154300, Manes.10G017100, Manes.03G097500, Manes.05G006300, Manes.09G107100, Manes.01G077000, Manes.10G097400, Manes.09G052100,
Manes.18G007900, Manes.13G021500, Manes.18G095300, Manes.16G119300, Manes.14G018200, Manes.04G109900, Manes.06G117600, Manes.15G021600, Manes.05G151000, Manes.08G141800, Manes.08G088300, Manes.18G010900, Manes.16G119900, Manes.02G073900, Manes.02G187500, Manes.11G005400, Manes.17G118800, Manes.02G038500, Manes.16G107400, Manes.07G105700, Manes.05G207200, Manes.S107800, Manes.16G137700, Manes.01G121800, Manes.16G113200,
Manes.09G152500, Manes.02G121100, Manes.02G141100, Manes.17G017300, Manes.13G046900, Manes.14G116100, Manes.09G141100, Manes.02G001100, Manes.09G085100, Manes.12G149900, Manes.02G141500, Manes.17G061000, Manes.08G125900, Manes.05G187800, Manes.01G252900, Manes.13G119500, Manes.09G126900, Manes.14G141000, Manes.02G173900, Manes.07G140700, Manes.10G014200, Manes.14G072000, Manes.08G078400, Manes.11G123000, Manes.13G083900,
Manes.09G159200, Manes.04G117500, Manes.18G046200, Manes.18G047400, Manes.06G074600, Manes.03G180900, Manes.09G131200, Manes.13G025900, Manes.11G127000, Manes.16G100400, Manes.06G135600, Manes.16G102200, Manes.03G153900, Manes.13G097800, Manes.01G116400, Manes.18G052300, Manes.11G059400, Manes.14G070800, Manes.13G019300, Manes.11G145500, Manes.03G197900, Manes.01G227800, Manes.09G000700, Manes.12G119100, Manes.16G036300,
Manes.08G122100, Manes.04G165700, Manes.18G101300, Manes.02G007300, Manes.01G239500, Manes.15G122300, Manes.04G070500, Manes.13G122600, Manes.03G185200, Manes.16G107500, Manes.05G022300, Manes.16G125800, Manes.05G138900, Manes.06G039700, Manes.06G163400, Manes.01G029400, Manes.01G250800, Manes.13G103400, Manes.08G111800, Manes.07G025100, Manes.15G042900, Manes.08G162600, Manes.12G033600, Manes.11G042300, Manes.09G088600,
Manes.14G160900, Manes.08G160900, Manes.15G166800, Manes.09G084900, Manes.05G075600, Manes.01G123000, Manes.03G040400, Manes.06G127100, Manes.15G169200, Manes.02G054900, Manes.05G087900, Manes.17G107000, Manes.06G003500, Manes.03G191900, Manes.07G108300, Manes.05G038800, Manes.08G035600, Manes.14G101000, Manes.09G041300, Manes.05G127300, Manes.13G131500, Manes.04G141000, Manes.09G018200, Manes.08G166000, Manes.04G126600,
Manes.15G187600, Manes.05G179600, Manes.03G156200, Manes.03G148800, Manes.05G118500, Manes.01G047300, Manes.01G197700, Manes.15G114300, Manes.17G114400, Manes.05G169400, Manes.02G190300, Manes.07G136900, Manes.15G122200, Manes.17G077800, Manes.15G079100, Manes.15G111500, Manes.08G121900, Manes.01G190100, Manes.S068500, Manes.13G120800, Manes.16G107300, Manes.01G175200, Manes.01G203000, Manes.02G155200, Manes.10G108800,
Manes.08G166900, Manes.05G195300, Manes.06G120900, Manes.16G112800, Manes.08G154400, Manes.11G041100, Manes.04G028700, Manes.11G078300, Manes.13G024900, Manes.14G079700, Manes.11G101200, Manes.02G188600, Manes.09G165200, Manes.09G178600, Manes.07G089900, Manes.03G201100, Manes.08G032700, Manes.10G120100, Manes.04G156200, Manes.01G058600, Manes.14G141700, Manes.18G128500, Manes.05G189700, Manes.04G136400, Manes.18G118500,
Manes.11G040800, Manes.08G059500, Manes.09G157600, Manes.09G092400, Manes.09G102300, Manes.14G053700, Manes.08G081200, Manes.02G000600, Manes.11G043500, Manes.06G147500, Manes.11G157200, Manes.08G138300, Manes.15G147400, Manes.01G275300, Manes.04G157300, Manes.15G150700, Manes.06G060400, Manes.09G039200, Manes.12G030900, Manes.07G086800, Manes.01G163300, Manes.03G146700, Manes.09G091900, Manes.16G069500, Manes.05G058800,
Manes.11G139900, Manes.09G154900, Manes.16G125000, Manes.14G123100, Manes.11G126500, Manes.05G117300, Manes.05G135200, Manes.02G169100, Manes.03G172200, Manes.05G120100, Manes.01G213000, Manes.14G067400, Manes.10G132600, Manes.11G095900, Manes.14G054600, Manes.02G084400, Manes.06G022500, Manes.18G038800, Manes.03G155800, Manes.01G097500, Manes.01G152900, Manes.15G002200, Manes.11G142100, Manes.14G129300, Manes.11G129300,
Manes.05G082800, Manes.01G270000, Manes.17G105300, Manes.08G057700, Manes.15G003400, Manes.05G100900, Manes.18G082600, Manes.06G174800, Manes.17G083300, Manes.10G007500, Manes.13G016400, Manes.02G119800, Manes.13G150900, Manes.03G055300, Manes.09G175200, Manes.09G142400, Manes.12G137300, Manes.09G168800, Manes.15G187400, Manes.08G051400, Manes.16G090000, Manes.03G194800, Manes.04G147800, Manes.08G034100, Manes.06G066900,
Manes.14G096900, Manes.06G023100, Manes.05G038300, Manes.07G126400, Manes.12G008600, Manes.08G049300, Manes.09G066300, Manes.18G026400, Manes.04G027800, Manes.08G044000, Manes.04G126700, Manes.11G143400, Manes.09G018500, Manes.08G155800, Manes.08G171200, Manes.02G028800, Manes.06G083300, Manes.05G179800, Manes.08G048800, Manes.17G040800, Manes.01G227300, Manes.08G149000, Manes.06G093400, Manes.13G000100, Manes.14G024400,
Manes.18G012700, Manes.13G107800, Manes.10G020300, Manes.10G127400, Manes.14G139300, Manes.04G020900, Manes.15G154000, Manes.02G161000, Manes.08G105200, Manes.16G002800, Manes.15G082300, Manes.05G204400, Manes.03G191000, Manes.08G052400, Manes.06G111300, Manes.14G134300, Manes.15G103700, Manes.13G078300, Manes.09G079300, Manes.03G098900, Manes.17G019900, Manes.09G072400, Manes.14G144000, Manes.08G105100, Manes.08G129200,
Manes.11G086300, Manes.11G021000, Manes.06G006700, Manes.06G088800, Manes.03G013600, Manes.14G009900, Manes.04G108400, Manes.02G052700, Manes.08G151300, Manes.18G024000, Manes.11G134100, Manes.13G151700, Manes.13G055100, Manes.11G041700, Manes.06G167800, Manes.03G134200, Manes.15G133200, Manes.06G166600, Manes.16G100000, Manes.S040500, Manes.01G013400, Manes.01G123800, Manes.07G117700, Manes.03G055600, Manes.15G117400,
Manes.07G079300, Manes.16G069800, Manes.11G045800, Manes.14G048400, Manes.01G161200, Manes.12G044700, Manes.12G011400, Manes.13G105100, Manes.07G021400, Manes.05G095500, Manes.12G022900, Manes.16G001800, Manes.03G021400, Manes.01G273200, Manes.18G000300, Manes.13G083300, Manes.06G167900, Manes.01G095600, Manes.01G224500, Manes.14G003600, Manes.15G085900, Manes.09G092200, Manes.14G026500, Manes.01G004900, Manes.05G105500,
Manes.11G043600, Manes.06G064100, Manes.09G141600, Manes.09G006500, Manes.09G057300, Manes.10G152500, Manes.02G116300, Manes.01G158500, Manes.04G130700, Manes.03G056500, Manes.06G073300, Manes.03G188900, Manes.05G168700, Manes.18G084400, Manes.18G073500, Manes.09G101700, Manes.03G132600, Manes.05G149600, Manes.03G152800, Manes.08G160800, Manes.S024900, Manes.09G090400, Manes.12G109000, Manes.01G251700, Manes.06G081100,
Manes.01G161300, Manes.16G090400, Manes.01G045800, Manes.S010500, Manes.03G085700, Manes.06G145600
